Base excision repair - Staphylococcus roterodami
KEGG pathway srot03410
Organism: Staphylococcus roterodami (Prokaryotes > Bacteria > Bacilli > Staphylococcus)
The steps and any description are KEGG's general ones. This genome's genes are matched to them by orthology.
Class: Genetic Information Processing > Replication and repair

Genes
* nth (ML435_06760): endonuclease III [K10773; EC 3.2.2.-, 4.2.99.18]
* ML435_02685: uracil-DNA glycosylase [K03648; EC 3.2.2.27]
* mutY (ML435_09235): A/G-specific adenine glycosylase [K03575; EC 3.2.2.31]
* ML435_11250: DNA-3-methyladenine glycosylase [K03652; EC 3.2.2.21]
* mutM (ML435_07920): bifunctional DNA-formamidopyrimidine glycosylase/DNA-(apurinic or apyrimidinic site) lyase [K10563; EC 3.2.2.23, 4.2.99.18]
* ML435_07795: DNA-3-methyladenine glycosylase I [K01246; EC 3.2.2.20]
* ML435_07295: deoxyribonuclease IV [K01151; EC 3.1.21.2]
* polA (ML435_07925): DNA polymerase I [K02335; EC 2.7.7.7]
* recJ (ML435_07680): single-stranded-DNA-specific exonuclease RecJ [K07462; EC 3.1.-.-]
* ligA (ML435_09440): NAD-dependent DNA ligase LigA [K01972; EC 6.5.1.2]
